Ethylene biosynthesis via 2-oxoglutarate in Aquipseudomonas ullengensis

Class: Alkene biosynthesis. Proteins placed by automatic annotation (unreviewed entries).

Member: 2-oxoglutarate/L-arginine monooxygenase/decarboxylase (succinate-forming) (EC 1.14.20.7); 2-oxoglutarate dioxygenase (ethylene-forming) (EC 1.13.12.19). Genes: H3H51_19650 (A0A7W4LQ15)
  L-arginine + 2-oxoglutarate + O2 = guanidine + L-glutamate 5-semialdehyde + succinate + CO2 [RHEA:31535]
  2-oxoglutarate + O2 + 2 H(+) = ethene + 3 CO2 + H2O [RHEA:31523]
